Organism: Epilithonimonas vandammei. Proteins placed by automatic annotation (unreviewed entries).

Other members. Genes: EIB74_14500 (A0A3G8YA97)

Pathway: purine nucleoside salvage (purine metabolism) in Epilithonimonas vandammei.
